Clusters of the STRING functional association network
Organism: Candidatus Nitrosopelagicus brevis

Mixed, incl. Protein of unknown function DUF3892, and Aminopeptidase: T478_RS03155, T478_RS07555, T478_RS03165, T478_RS03170, T478_RS03175, T478_RS07360, T478_RS04895, T478_RS04900, T478_RS04905, T478_RS05935, T478_RS05955, pepA
Mixed, incl. Protein of unknown function DUF3892, and Aminopeptidase: T478_RS03155, T478_RS07555, T478_RS03165, T478_RS03170, T478_RS03175, T478_RS07360
Mixed, incl. PDZ domain, and Tetratricopeptide repeat: T478_RS04895, T478_RS04900, T478_RS04905, T478_RS05935, T478_RS05955, pepA
Mixed, incl. 4Fe-4S binding domain, and Dephosphorylation: T478_RS02070, T478_RS02075, T478_RS02085, T478_RS07165, T478_RS07170, T478_RS07175
Mixed, incl. Transmembrane, and 3 iron, 4 sulfur cluster binding: rnz, T478_RS00080, T478_RS00085, T478_RS00090, T478_RS00095, T478_RS00100, T478_RS00315, T478_RS00320, T478_RS00325, T478_RS01280, T478_RS01285, T478_RS01290, T478_RS01295, T478_RS01300, T478_RS02035, T478_RS02375, T478_RS02475, T478_RS07335, T478_RS02545, T478_RS03315, tatC, T478_RS04030, T478_RS04405, T478_RS07830, T478_RS04415, T478_RS04580, T478_RS04585, T478_RS04590, T478_0932, T478_RS04595, T478_RS07380, T478_RS04605, T478_RS04615, T478_RS04620, T478_RS04815, T478_RS04825, secG, T478_RS04830, T478_RS04855, T478_RS05085, T478_RS05220, T478_RS05295, T478_RS05300, T478_RS05355, T478_RS05375, T478_RS05595, T478_RS06005, T478_RS07755, T478_RS06595, T478_RS06605, T478_RS06660, T478_RS06670, T478_RS06675, T478_RS06680, T478_RS06685, T478_RS07125, T478_RS07215, T478_RS07220
Mixed, incl. Transporter activity, and Electron transfer activity: rnz, T478_RS00080, T478_RS00085, T478_RS00090, T478_RS00095, T478_RS00100, T478_RS00315, T478_RS00320, T478_RS00325, T478_RS02035, T478_RS02375, T478_RS02475, T478_RS03315, tatC, T478_RS04030, T478_RS04580, T478_RS04585, T478_RS04590, T478_0932, T478_RS04595, T478_RS07380, T478_RS04605, T478_RS04615, T478_RS04620, T478_RS04815, T478_RS04825, secG, T478_RS04830, T478_RS04855, T478_RS05085, T478_RS05220, T478_RS05295, T478_RS05300, T478_RS05355, T478_RS05375, T478_RS05595, T478_RS06005, T478_RS07755, T478_RS06595, T478_RS06605, T478_RS06660, T478_RS06670, T478_RS06675, T478_RS06680, T478_RS06685, T478_RS07125, T478_RS07215, T478_RS07220
Mixed, incl. Integral component of plasma membrane, and Electron transfer activity: rnz, T478_RS00080, T478_RS00085, T478_RS00090, T478_RS00095, T478_RS00100, T478_RS00315, T478_RS00320, T478_RS00325, T478_RS02035, T478_RS02375, T478_RS02475, T478_RS03315, tatC, T478_RS04030, T478_RS04855, T478_RS05085, T478_RS05220, T478_RS05295, T478_RS05300, T478_RS05355, T478_RS05375, T478_RS05595, T478_RS06005, T478_RS07755, T478_RS06595, T478_RS06605, T478_RS06660, T478_RS06670, T478_RS06675, T478_RS06680, T478_RS06685, T478_RS07125, T478_RS07215, T478_RS07220
Mostly uncharacterized, incl. Cupredoxin, and Endonuclease: rnz, T478_RS00080, T478_RS00085, T478_RS00090, T478_RS00095, T478_RS00100, T478_RS02375, T478_RS02475, T478_RS04030, T478_RS04855, T478_RS05085, T478_RS05355, T478_RS07755, T478_RS06595, T478_RS06605, T478_RS06660, T478_RS06670, T478_RS06675, T478_RS06680, T478_RS06685, T478_RS07215, T478_RS07220
Mixed, incl. Cupredoxin, and Endonuclease: rnz, T478_RS00080, T478_RS00085, T478_RS00090, T478_RS00095, T478_RS00100, T478_RS02375, T478_RS02475, T478_RS04030, T478_RS04855, T478_RS05085, T478_RS05355, T478_RS06660, T478_RS06670, T478_RS07215, T478_RS07220
Mixed, incl. MFS transporter superfamily, and Alpha/Beta hydrolase fold: T478_RS02375, T478_RS04030, T478_RS04855, T478_RS05085, T478_RS05355, T478_RS07215
Mixed, incl. Fermentation, and Hemerythrin-like: rnz, T478_RS00080, T478_RS00085, T478_RS00090, T478_RS00095, T478_RS00100
Mixed, incl. TAT protein transport complex, and 3 iron, 4 sulfur cluster binding: T478_RS00315, T478_RS00320, T478_RS00325, T478_RS02035, T478_RS03315, tatC, T478_RS05220, T478_RS05375, T478_RS05595, T478_RS06005, T478_RS07125
TAT protein transport complex, and 3 iron, 4 sulfur cluster binding: T478_RS03315, tatC, T478_RS05220, T478_RS06005, T478_RS07125
Structural molecule activity: rps2, rpsD, rps3ae, rpsO, T478_RS01700, rpsI, T478_RS01975, T478_RS02005, T478_RS03470, rplX, rpsS, T478_RS03915, T478_RS03970, T478_RS04575, T478_RS05010, rpl31e, T478_RS05285, T478_RS05380, T478_RS05525, rpl19e, rpl12p, rpl24e, rps28e, rpl44e, rps19e
Structural molecule activity: rps2, rpsD, rps3ae, rpsO, T478_RS01700, rpsI, T478_RS03470, rpsS, T478_RS03915, T478_RS03970, T478_RS04575, T478_RS05380, rps28e, rps19e
Metalloendopeptidase activity, and Transmembrane: T478_0932, T478_RS04595, T478_RS07380, T478_RS04605, T478_RS04615
Structural molecule activity: rpsO, T478_RS01700, T478_RS03470, T478_RS03915, T478_RS04575, T478_RS05380, rps28e, rps19e
Mixed, incl. Cupredoxin, and Metal ion transmembrane transporter activity: T478_RS01280, T478_RS01285, T478_RS01290, T478_RS01295, T478_RS01300, T478_RS07335, T478_RS02545, T478_RS04405, T478_RS07830, T478_RS04415
Mixed, incl. Multicopper oxidase, and Metal ion transmembrane transporter activity: T478_RS01280, T478_RS01285, T478_RS01290, T478_RS01295, T478_RS01300
Mixed, incl. Thioredoxin domain, and Winged helix-turn-helix DNA-binding: T478_RS02465, T478_RS03325, T478_RS03330, T478_RS03335, T478_RS03340, T478_RS03345, T478_RS07365, T478_RS07905, T478_RS05000, T478_RS07910, T478_RS05685
Winged helix-turn-helix DNA-binding, and Coiled coil: T478_RS03325, T478_RS03330, T478_RS03335, T478_RS03340, T478_RS03345
Mixed, incl. Thioredoxin domain, and Oxidoreductase activity, acting on the CH-CH group of donors: T478_RS02465, T478_RS07365, T478_RS05000, T478_RS07910, T478_RS05685
Mixed, incl. Menaquinone metabolic process, and MFS transporter superfamily: T478_RS02565, T478_RS07825, T478_RS04005, T478_RS04010, T478_RS04015, T478_RS04020, ppiC, T478_RS07640, T478_RS05200, T478_RS05210, T478_RS05215
Mixed, incl. Peptidyl-prolyl cis-trans isomerase domain superfamily, and Aldo/keto reductase family: T478_RS02565, T478_RS04005, T478_RS04015, T478_RS04020, ppiC, T478_RS07640
Mixed, incl. F420-0 metabolic process, and Pyridoxamine 5-phosphate oxidase, putative: T478_RS01005, T478_RS01010, npdG, T478_RS01025, T478_RS01040, T478_RS01045, T478_RS01940, cofE, T478_RS03410, T478_RS03415, T478_RS03615, T478_RS03620, T478_RS03625, T478_RS03630, T478_RS03640, T478_RS03650, T478_RS03655, T478_RS04800, cofD, cofC
Mixed, incl. F420-0 metabolic process, and Pyridoxamine 5-phosphate oxidase, putative: T478_RS01005, T478_RS01010, npdG, T478_RS01025, T478_RS01040, T478_RS01045, T478_RS01940, cofE, T478_RS03410, T478_RS03415, T478_RS04800, cofD, cofC
F420-0 metabolic process: npdG, T478_RS01940, cofE, cofD, cofC
Mixed, incl. Multicopper oxidase, and Pyridoxamine 5-phosphate oxidase: T478_RS01005, T478_RS01010, T478_RS01025, T478_RS01040, T478_RS01045
Mixed, incl. Luciferase-like domain, and Sterol catabolic process: T478_RS03615, T478_RS03620, T478_RS03625, T478_RS03630, T478_RS03640, T478_RS03650
Tetrapyrrole metabolic process, and Nitroreductase: T478_RS00260, cbiT, cobI, cobM, cobO, cobH, cobB, cbiX, T478_RS00450, cbiD, cobT, T478_RS01920, T478_RS01930, hemL, hemC, hemD, T478_RS02250, hemB, ahbA, T478_RS02265, hemA, T478_RS02620, T478_RS02805, T478_RS02810, T478_0573, T478_RS07800, T478_0575, T478_RS02835, T478_RS02830, T478_RS02840, T478_RS03730, hemA-2, T478_RS06410, cobS, cobD, cobQ, hisC-2, T478_RS07030, T478_RS07035, T478_RS07045, T478_RS07050, bluB, T478_RS07070, cobJ, cbiE
Tetrapyrrole metabolic process, and Nitroreductase: T478_RS00260, cbiT, cobI, cobM, cobO, cobH, cobB, cbiX, T478_RS00450, cbiD, cobT, T478_RS01920, T478_RS01930, hemL, hemC, hemD, T478_RS02250, hemB, ahbA, T478_RS02265, hemA, T478_RS02835, T478_RS02840, T478_RS03730, hemA-2, T478_RS06410, cobS, cobD, cobQ, hisC-2, T478_RS07030, T478_RS07035, T478_RS07045, T478_RS07050, bluB, T478_RS07070, cobJ, cbiE
Tetrapyrrole metabolic process: T478_RS00260, cbiT, cobI, cobM, cobO, cobH, cobB, cbiX, T478_RS00450, cbiD, cobT, T478_RS01920, T478_RS01930, hemL, hemC, hemD, T478_RS02250, hemB, ahbA, T478_RS02265, hemA, T478_RS02840, T478_RS03730, hemA-2, T478_RS06410, cobS, cobD, cobQ, hisC-2, cobJ, cbiE
Tetrapyrrole metabolic process: cbiT, cobI, cobM, cobO, cobH, cobB, cbiX, T478_RS00450, cbiD, cobT, hemL, hemC, hemD, hemB, T478_RS02265, hemA, T478_RS02840, T478_RS03730, hemA-2, T478_RS06410, cobS, cobD, cobQ, hisC-2, cobJ, cbiE
Cobalamin metabolic process: cbiT, cobI, cobM, cobO, cobH, cobB, cbiX, T478_RS00450, cbiD, cobT, T478_RS02265, T478_RS03730, T478_RS06410, cobS, cobD, cobQ, hisC-2, cobJ, cbiE
Cobalamin metabolic process: cbiT, cobI, cobM, cobH, cobB, cbiX, T478_RS00450, cbiD, T478_RS02265, cobJ, cbiE
Tetrapyrrole methylase, subdomain 2, and Corrin metabolic process: cobI, cobM, T478_RS00450, cbiD, cobJ
Vitamin transport, and Histidinol-phosphate transaminase activity: T478_RS06410, cobS, cobD, cobQ, hisC-2
Small ribosomal subunit, and Ribosomal protein S5 domain 2-type fold, subgroup: rps2, rpsD, rps3ae, rpsI, rpsS, T478_RS03970
Protoporphyrinogen IX metabolic process: hemL, hemC, hemD, hemB, hemA, T478_RS02840, hemA-2
Mixed, incl. Nitroreductase, and Microbody: T478_RS02835, T478_RS07030, T478_RS07035, T478_RS07045, T478_RS07050, bluB, T478_RS07070
